Pathway: D-Amino acid metabolism - Xanthomonas campestris pv. campestris ATCC 33913
KEGG pathway xcc00470
Organism: Xanthomonas campestris pv. campestris ATCC 33913 (Prokaryotes > Bacteria > other Gammaproteobacteria > Xanthomonas)
Projected from a reference pathway through KEGG orthologs, so not all of it need apply to this organism.
Class: Metabolism > Metabolism of other amino acids

Hydroxyproline degradation, trans-4-hydroxy-L-proline => 2-oxoglutarate (module M00948, complete in this genome):
Step 1: Hydroxyproline <=> cis-4-Hydroxy-D-proline (R03296, EC 5.1.1.8). Catalysed by 4-hydroxyproline epimerase: XCC2415.
Step 2: cis-4-Hydroxy-D-proline => 1-Pyrroline-4-hydroxy-2-carboxylate. cis-4-Hydroxy-D-proline + Acceptor <=> 1-Pyrroline-4-hydroxy-2-carboxylate + Reduced acceptor (R11428, EC 1.5.99.-). Catalysed by D-hydroxyproline dehydrogenase subunit beta: XCC2414; D-hydroxyproline dehydrogenase subunit alpha: XCC2412; D-hydroxyproline dehydrogenase subunit gamma: soxA (XCC2413).
Step 3: 1-Pyrroline-4-hydroxy-2-carboxylate => 2,5-Dioxopentanoate. 1-Pyrroline-4-hydroxy-2-carboxylate + H2O <=> 2,5-Dioxopentanoate + Ammonia (R02280, EC 3.5.4.22). Catalysed by 1-pyrroline-4-hydroxy-2-carboxylate deaminase: dapA (XCC2411).
Step 4: 2,5-Dioxopentanoate => 2-Oxoglutarate. 2,5-Dioxopentanoate + NADP+ + H2O <=> 2-Oxoglutarate + NADPH + H+ (R00264, EC 1.2.1.26). Catalysed by 2,5-dioxopentanoate dehydrogenase: XCC2410, XCC3244.

Further reactions:
  L-Arginine <=> D-Arginine (R00567, EC 5.1.1.10). Catalysed by amino-acid racemase: ygeA (XCC1785).
  L-Alanine <=> D-Alanine (R00401, EC 5.1.1.1). Catalysed by alanine racemase: alr (XCC3647).
  D-Alanine => D-Alanyl-D-alanine. ATP + 2 D-Alanine <=> ADP + Orthophosphate + D-Alanyl-D-alanine (R01150, EC 6.3.2.4). Catalysed by D-alanine-D-alanine ligase: ddlB (XCC0222), ddlB (XCC0727).
  L-Glutamine <=> D-Glutamine (R00579, EC 5.1.1.10). Catalysed by amino-acid racemase: ygeA.
  N-Acetyl-D-glutamate <=> N-Acetyl-L-glutamate (R13097, EC 5.1.1.25). Catalysed by L-Ala-D/L-Glu epimerase / N-acetyl-D-glutamate racemase: tcbD (XCC3807).
  L-Serine <=> D-Serine (R00589, EC 5.1.1.10). Catalysed by amino-acid racemase: ygeA.
  L-Ornithine <=> D-Ornithine (R00672, EC 5.1.1.10). Catalysed by amino-acid racemase: ygeA.
  D-Phenylalanine => Phenylpyruvate. D-Phenylalanine + H2O + Quinone <=> Phenylpyruvate + Ammonia + Hydroquinone (R01374, EC 1.4.5.1). Catalysed by D-amino-acid dehydrogenase: dadA (XCC2580), dadA (XCC3648).
  L-Cysteine <=> D-Cysteine (R00903, EC 5.1.1.10). Catalysed by amino-acid racemase: ygeA.
  LL-2,6-Diaminoheptanedioate <=> meso-2,6-Diaminoheptanedioate (R02735, EC 5.1.1.7). Catalysed by diaminopimelate epimerase: dapF (XCC3499).
  meso-2,6-Diaminoheptanedioate => L-Lysine. meso-2,6-Diaminoheptanedioate <=> L-Lysine + CO2 (R00451, EC 4.1.1.20). Catalysed by diaminopimelate decarboxylase: lysA (XCC3055); bifunctional diaminopimelate decarboxylase / aspartate kinase: lysA (XCC2741).
  L-Lysine <=> D-Lysine (R00460, EC 5.1.1.10). Catalysed by amino-acid racemase: ygeA.

Modules complete in this genome:
  Hydroxyproline degradation, trans-4-hydroxy-L-proline => 2-oxoglutarate (M00948)
